Organism: Chitinophaga agrisoli. Proteins placed by automatic annotation (unreviewed entries).

Sub-pathway: IMP from hypoxanthine
Step 1 of 1: hypoxanthine phosphoribosyltransferase (EC 2.4.2.8). Genes: hpt (F0L74_30520, A0A5B2VP69)
  GMP + diphosphate = guanine + 5-phospho-alpha-D-ribose 1-diphosphate [RHEA:25424]
  IMP + diphosphate = hypoxanthine + 5-phospho-alpha-D-ribose 1-diphosphate [RHEA:17973]

Pathway: IMP biosynthesis via salvage pathway (purine metabolism) in Chitinophaga agrisoli.
